Clusters of the STRING functional association network
Organism: Rhodococcus rhodochrous
Each line gives the genes, then the name.

GCA_000716895_00888, GCA_000716895_00889, GCA_000716895_01283, GCA_000716895_01780, GCA_000716895_02349, GCA_000716895_02743, GCA_000716895_03772, GCA_000716895_03773, GCA_000716895_03774, GCA_000716895_03921, GCA_000716895_04215, GCA_000716895_04216, GCA_000716895_04435, GCA_000716895_05139, GCA_000716895_05140, GCA_000716895_05201, GCA_000716895_05202, GCA_000716895_05203 -> Mixed, incl. Helix_turn_helix, arabinose operon control protein, and Antioxidant
GCA_000716895_00888, GCA_000716895_00889, GCA_000716895_01283, GCA_000716895_02349, GCA_000716895_02743, GCA_000716895_03772, GCA_000716895_03773, GCA_000716895_03774, GCA_000716895_03921, GCA_000716895_04435, GCA_000716895_05139, GCA_000716895_05140 -> Mixed, incl. Antioxidant, and NmrA-like family
GCA_000716895_01283, GCA_000716895_02349, GCA_000716895_02743, GCA_000716895_05139, GCA_000716895_05140 -> Antioxidant, and NmrA-like family
GCA_000716895_00180, GCA_000716895_00276, GCA_000716895_00277, GCA_000716895_00278, GCA_000716895_00280, GCA_000716895_00884, GCA_000716895_00992, GCA_000716895_01416, GCA_000716895_01662, GCA_000716895_01663, GCA_000716895_01931, GCA_000716895_02244, GCA_000716895_02245, GCA_000716895_02246, GCA_000716895_02247, GCA_000716895_02356, GCA_000716895_02360, GCA_000716895_02361, GCA_000716895_02362, GCA_000716895_02851, GCA_000716895_02856, GCA_000716895_03931, serS, GCA_000716895_04007, GCA_000716895_04008, NCTC630_04956, GCA_000716895_04198, GCA_000716895_04209, GCA_000716895_04677, GCA_000716895_04678, GCA_000716895_04679, GCA_000716895_04861, GCA_000716895_04925, GCA_000716895_05024, NCTC630_05616, GCA_000716895_06175 -> Mostly uncharacterized, incl. DNA dealkylation, and LysE type translocator
GCA_000716895_00180, GCA_000716895_00884, GCA_000716895_00992, GCA_000716895_01416, GCA_000716895_02244, GCA_000716895_02245, GCA_000716895_02246, GCA_000716895_02247, GCA_000716895_02356, GCA_000716895_02360, GCA_000716895_02361, GCA_000716895_02362, GCA_000716895_02851, GCA_000716895_02856, GCA_000716895_03931, serS, GCA_000716895_04007, GCA_000716895_04008, NCTC630_04956, GCA_000716895_04198, GCA_000716895_04209, GCA_000716895_04861, GCA_000716895_04925, GCA_000716895_05024, NCTC630_05616, GCA_000716895_06175 -> Mixed, incl. DNA dealkylation, and LysE type translocator
GCA_000716895_00180, GCA_000716895_00992, GCA_000716895_01416, GCA_000716895_02851, GCA_000716895_02856, GCA_000716895_03931, serS, GCA_000716895_04007, GCA_000716895_04008, NCTC630_04956, GCA_000716895_04198, GCA_000716895_04209, GCA_000716895_04861, GCA_000716895_04925, GCA_000716895_06175 -> Mixed, incl. LysE type translocator, and Zincin-like metallopeptidase
GCA_000716895_00180, GCA_000716895_00992, GCA_000716895_04198, GCA_000716895_04209, GCA_000716895_06175 -> Mixed, incl. 6-O-methylguanine DNA methyltransferase, DNA binding domain, and LysE type translocator
serS, GCA_000716895_04007, GCA_000716895_04008, NCTC630_04956, GCA_000716895_04925 -> Mixed, incl. ANK repeat, and seryl-tRNA aminoacylation
GCA_000716895_00884, GCA_000716895_02244, GCA_000716895_02245, GCA_000716895_02246, GCA_000716895_02247, GCA_000716895_02356, GCA_000716895_02360, GCA_000716895_02361, GCA_000716895_02362, GCA_000716895_05024, NCTC630_05616 -> Mixed, incl. Oxygenase, catalysing oxidative methylation of damaged DNA, and methylated-DNA-[protein]-cysteine S-methyltransferase activity
GCA_000716895_02244, GCA_000716895_02245, GCA_000716895_02246, GCA_000716895_02247, GCA_000716895_02356 -> methylated-DNA-[protein]-cysteine S-methyltransferase activity, and 2OG-Fe(II) oxygenase superfamily
GCA_000716895_00276, GCA_000716895_00277, GCA_000716895_00278, GCA_000716895_00280, GCA_000716895_04677, GCA_000716895_04678, GCA_000716895_04679 -> Mixed, incl. YjbR, and DNA transport
GCA_000716895_01047, GCA_000716895_03053, GCA_000716895_03054, GCA_000716895_03055, GCA_000716895_03056, GCA_000716895_03057, GCA_000716895_03852 -> Mixed, incl. Carbon-sulfur lyase activity, and Domain of unknown function (DUF1707)
GCA_000716895_00093, glnA1, GCA_000716895_01857, GCA_000716895_01859, GCA_000716895_02106, GCA_000716895_03582, gltB1, GCA_000716895_04207, GCA_000716895_04375, GCA_000716895_04835, GCA_000716895_05289, GCA_000716895_05446, GCA_000716895_06072 -> Mixed, incl. Oxidoreductase activity, acting on the CH-NH2 group of donors, NAD or NADP as acceptor, and Ammonia ligase activity
GCA_000716895_00051, GCA_000716895_00073, GCA_000716895_00181, GCA_000716895_00438, GCA_000716895_01924, GCA_000716895_02667, GCA_000716895_02669, GCA_000716895_03258, GCA_000716895_03305, GCA_000716895_03590, GCA_000716895_03782, GCA_000716895_03819, GCA_000716895_04185, GCA_000716895_04186, GCA_000716895_04455, NCTC630_05441, GCA_000716895_04907, GCA_000716895_04909, GCA_000716895_04910, GCA_000716895_04912, pntA1, pntA, pntB -> Mixed, incl. GCN5-related N-acetyl-transferase, and Solute:proton antiporter activity
GCA_000716895_00051, GCA_000716895_00073, GCA_000716895_00181, GCA_000716895_03258, GCA_000716895_03305, GCA_000716895_03590, GCA_000716895_03782, GCA_000716895_03819, GCA_000716895_04185, GCA_000716895_04186, GCA_000716895_04455, NCTC630_05441, GCA_000716895_04907 -> Mixed, incl. GCN5-related N-acetyl-transferase, and Zn-finger in ubiquitin-hydrolases and other protein
GCA_000716895_03590, GCA_000716895_03782, GCA_000716895_03819, GCA_000716895_04186, NCTC630_05441 -> Solute:proton antiporter activity, and Phenazine biosynthesis-like protein
GCA_000716895_00093, glnA1, GCA_000716895_01857, GCA_000716895_01859, GCA_000716895_02106, gltB1 -> Ammonia ligase activity, and Glutamate synthase (NADPH) activity
GCA_000716895_00438, GCA_000716895_01924, GCA_000716895_02667, GCA_000716895_02669, GCA_000716895_04909, GCA_000716895_04910, GCA_000716895_04912, pntA1, pntA, pntB -> Mixed, incl. NAD(P)+ transhydrogenase activity, and NAD synthase
GCA_000716895_00438, GCA_000716895_01924, pntA1, pntA, pntB -> NAD(P)+ transhydrogenase activity, and NAD synthase
GCA_000716895_00434, GCA_000716895_00435, GCA_000716895_00436, GCA_000716895_00941, GCA_000716895_01177, GCA_000716895_01178, GCA_000716895_02132, GCA_000716895_02135, GCA_000716895_02136, GCA_000716895_02137, GCA_000716895_02138, GCA_000716895_02350, GCA_000716895_02982, GCA_000716895_02983, GCA_000716895_03639, GCA_000716895_04652, NCTC630_04741, GCA_000716895_04779 -> Mixed, incl. Iron-binding zinc finger CDGSH type, and Peptidyl-glutamine methylation
GCA_000716895_00434, GCA_000716895_00435, GCA_000716895_00436, GCA_000716895_00941, GCA_000716895_01177, GCA_000716895_01178, GCA_000716895_02350, GCA_000716895_02982, GCA_000716895_02983, GCA_000716895_03639, GCA_000716895_04652, NCTC630_04741, GCA_000716895_04779 -> Mixed, incl. Iron-binding zinc finger CDGSH type, and Peptidyl-glutamine methylation
GCA_000716895_01177, GCA_000716895_01178, GCA_000716895_02982, GCA_000716895_02983, GCA_000716895_04652 -> Iron-binding zinc finger CDGSH type, and Peptidyl-glutamine methylation
GCA_000716895_00434, GCA_000716895_00435, GCA_000716895_00436, GCA_000716895_00941, GCA_000716895_02350 -> Mixed, incl. NADPH-dependent FMN reductase, and Iron-dependent Transcriptional regulator
GCA_000716895_02132, GCA_000716895_02135, GCA_000716895_02136, GCA_000716895_02137, GCA_000716895_02138 -> Mixed, incl. DNA-3-methylbase glycosylase activity, and RNA-DNA hybrid ribonuclease activity
GCA_000716895_00153, GCA_000716895_00377, GCA_000716895_01201, GCA_000716895_01202, GCA_000716895_01559, GCA_000716895_02114, GCA_000716895_02115, GCA_000716895_02116, GCA_000716895_02117, GCA_000716895_03151, GCA_000716895_04259, GCA_000716895_04260, GCA_000716895_04261, GCA_000716895_04262, GCA_000716895_04263, GCA_000716895_04272, GCA_000716895_04333, GCA_000716895_04334, GCA_000716895_04335, GCA_000716895_04336, GCA_000716895_04337, GCA_000716895_04338, GCA_000716895_04339, GCA_000716895_04340, GCA_000716895_05369, GCA_000716895_05370, GCA_000716895_05371, menD, GCA_000716895_05375, GCA_000716895_05376, GCA_000716895_05377, menB_5, GCA_000716895_05379 -> Mixed, incl. Menaquinone metabolic process, and Protein of unknown function (DUF3349)
GCA_000716895_00377, GCA_000716895_01559, GCA_000716895_03151, GCA_000716895_04259, GCA_000716895_04260, GCA_000716895_04261, GCA_000716895_04262, GCA_000716895_04263, GCA_000716895_04272, GCA_000716895_04333, GCA_000716895_04334, GCA_000716895_04335, GCA_000716895_04336, GCA_000716895_04337, GCA_000716895_04338, GCA_000716895_04339, GCA_000716895_04340, GCA_000716895_05369, GCA_000716895_05370, GCA_000716895_05371, menD, GCA_000716895_05375, GCA_000716895_05376, GCA_000716895_05377, menB_5, GCA_000716895_05379 -> Mixed, incl. Menaquinone metabolic process, and Protein of unknown function (DUF3349)
GCA_000716895_01559, GCA_000716895_03151, GCA_000716895_04259, GCA_000716895_04260, GCA_000716895_04261, GCA_000716895_04262, GCA_000716895_04263, GCA_000716895_04272, GCA_000716895_05369, GCA_000716895_05370, GCA_000716895_05371, menD, GCA_000716895_05376, menB_5 -> Mixed, incl. Menaquinone metabolic process, and Protein of unknown function (DUF3349)
GCA_000716895_04263, GCA_000716895_04272, GCA_000716895_05369, menD, GCA_000716895_05376, menB_5 -> Menaquinone metabolic process
GCA_000716895_04333, GCA_000716895_04334, GCA_000716895_04335, GCA_000716895_04336, GCA_000716895_04337, GCA_000716895_04338 -> Mixed, incl. Mycothiol metabolic process, and MFS_1 like family
GCA_000716895_00153, GCA_000716895_01201, GCA_000716895_01202, GCA_000716895_02114, GCA_000716895_02115, GCA_000716895_02116, GCA_000716895_02117 -> Mixed, incl. Saccharopine dehydrogenase NADP binding domain, and Acetylation
GCA_000716895_00299, GCA_000716895_00300, GCA_000716895_00301, GCA_000716895_00302, GCA_000716895_00303, GCA_000716895_00942, GCA_000716895_00943, GCA_000716895_00944, GCA_000716895_00946, GCA_000716895_00947, GCA_000716895_02618, GCA_000716895_02619, GCA_000716895_04170, GCA_000716895_05163, GCA_000716895_05164, GCA_000716895_05166 -> Mixed, incl. Carotenoid biosynthesis, and 3-dehydroquinate synthase activity
GCA_000716895_00299, GCA_000716895_00300, GCA_000716895_00301, GCA_000716895_00302, GCA_000716895_00303, GCA_000716895_02618, GCA_000716895_02619, GCA_000716895_04170, GCA_000716895_05163, GCA_000716895_05164, GCA_000716895_05166 -> Mixed, incl. Carotenoid biosynthesis, and Aminoacyl-tRNA editing domain
GCA_000716895_00299, GCA_000716895_00300, GCA_000716895_00301, GCA_000716895_00302, GCA_000716895_00303 -> Mixed, incl. Carotenoid biosynthesis protein, and Carotenoid metabolic process
GCA_000716895_00942, GCA_000716895_00943, GCA_000716895_00944, GCA_000716895_00946, GCA_000716895_00947 -> Mixed, incl. 3-dehydroquinate synthase activity, and Fructose-bisphosphate aldolase activity
GCA_000716895_01262, GCA_000716895_01263, GCA_000716895_02475, NCTC630_00057, GCA_000716895_02477, NCTC630_00059, GCA_000716895_02479, GCA_000716895_02480, GCA_000716895_05492, GCA_000716895_05493, GCA_000716895_05494, GCA_000716895_05495, GCA_000716895_05496, GCA_000716895_05632, GCA_000716895_06028 -> Mixed, incl. Chromatin remodeling, and Nucleotide catabolic process
NCTC630_00057, GCA_000716895_02477, NCTC630_00059, GCA_000716895_02479, GCA_000716895_02480 -> Chromatin remodeling, and Regulation of ATP-dependent activity
GCA_000716895_05492, GCA_000716895_05493, GCA_000716895_05494, GCA_000716895_05495, GCA_000716895_05496 -> Mixed, incl. Coproporphyrinogen oxidase activity, and 5-phosphoribose 1-diphosphate metabolic process
GCA_000716895_00085, GCA_000716895_00258, GCA_000716895_01350, GCA_000716895_01844, rbtD, GCA_000716895_01847, GCA_000716895_01848, GCA_000716895_02791, GCA_000716895_03268, GCA_000716895_03269, GCA_000716895_03270, GCA_000716895_03271, GCA_000716895_03272, GCA_000716895_03275, GCA_000716895_03602, GCA_000716895_03603, GCA_000716895_03604, GCA_000716895_05541 -> Mostly uncharacterized, incl. Ion channel, and PE-PPE domain
GCA_000716895_00085, GCA_000716895_00258, GCA_000716895_01350, GCA_000716895_01844, rbtD, GCA_000716895_01847, GCA_000716895_01848, GCA_000716895_02791, GCA_000716895_03602, GCA_000716895_03603, GCA_000716895_03604, GCA_000716895_05541 -> Mostly uncharacterized, incl. Ion channel, and Sodium/hydrogen exchanger family
GCA_000716895_00258, GCA_000716895_01844, rbtD, GCA_000716895_01847, GCA_000716895_01848, GCA_000716895_02791, GCA_000716895_05541 -> Mixed, incl. Transcriptional regulator PadR-like family, and Sugar (and other) transporter
